Vesicle trafficking > post-Golgi trafficking > coat protein recruiting > ARF-GTPase activation > class IV ARF-GAP protein
Daucus carota, MapMan bin assignment (PLAZA 5.0)

Identifier: 22.3.2.3.4
Parent bin: Vesicle trafficking > post-Golgi trafficking > coat protein recruiting > ARF-GTPase activation

Genes assigned to this bin (1):
- DCAR_009088
